Organism: Cucumis sativus L.
Source: MapMan bin assignment (PLAZA 5.0)

Galactose oxidase (3):
CsaV3_2G029350, CsaV3_3G045610, CsaV3_3G045620

O-acetyltransferase (1):
CsaV3_6G015130

Beta-galactosidase (16):
CsaV3_1G012900, CsaV3_1G040760, CsaV3_7G000950, CsaV3_1G041290, CsaV3_2G015110, CsaV3_3G045500, CsaV3_1G040440, CsaV3_1G040400, CsaV3_3G043890, CsaV3_3G010830, CsaV3_3G043840, CsaV3_1G040410, CsaV3_1G044040, CsaV3_6G034210, CsaV3_6G046760, CsaV3_3G022060

Alpha-L-arabinofuranosidase activities (8):
CsaV3_6G051570, CsaV3_1G022950, CsaV3_4G001150, CsaV3_3G039800, CsaV3_6G044740, CsaV3_7G006230, CsaV3_6G022480, CsaV3_7G029890

Glycosyltransferase (2):
CsaV3_1G012320, CsaV3_4G033710

MapMan bin: Cell wall organisation > pectin > rhamnogalacturonan I > modification and degradation
Identifier: 21.3.2.2
Parent bin: Cell wall organisation > pectin > rhamnogalacturonan I
Child terms with annotated genes: Cell wall organisation > pectin > rhamnogalacturonan I > modification and degradation > rhamnogalacturonan-I galactose oxidase (RUBY) (3); Cell wall organisation > pectin > rhamnogalacturonan I > modification and degradation > rhamnogalacturonan-I O-acetyltransferase (TBL) (1); Cell wall organisation > pectin > rhamnogalacturonan I > modification and degradation > beta-galactosidase (BGAL) (16); Cell wall organisation > pectin > rhamnogalacturonan I > modification and degradation > alpha-L-arabinofuranosidase activities (8); Cell wall organisation > pectin > rhamnogalacturonan I > modification and degradation > glycosyltransferase (MUCI70) (2)
